Organism: Schrenkiella parvula
Source: MapMan bin assignment (PLAZA 5.0)

Genes assigned to this bin (1):
- Sp6g34250

MapMan bin: Chromatin organisation > nucleosome remodeling > ISWI chromatin remodeling complexes > ISWI-CDD complex > component DDW
Identifier: 12.4.2.4.2
Parent bin: Chromatin organisation > nucleosome remodeling > ISWI chromatin remodeling complexes > ISWI-CDD complex
